Coenzyme F420 biosynthesis in Streptomyces zagrosensis

Class: Cofactor biosynthesis. Proteins placed by automatic annotation (unreviewed entries).

Member: 2-phospho-L-lactate transferase (EC 2.7.8.28). Genes: fbiA (FHS42_006178, A0A7W9QF07)
  enolpyruvoyl-2-diphospho-5'-guanosine + 7,8-didemethyl-8-hydroxy-5-deazariboflavin = dehydro coenzyme F420-0 + GMP + H(+) [RHEA:27510]
Member: phosphoenolpyruvate guanylyltransferase (EC 2.7.7.105). Genes: fbiD (FHS42_003030, A0A7W9Q9D8)
  phosphoenolpyruvate + GTP + H(+) = enolpyruvoyl-2-diphospho-5'-guanosine + diphosphate [RHEA:30519]
Member: coenzyme F420-1:gamma-L-glutamate ligase (EC 6.3.2.34); coenzyme F420-0:L-glutamate ligase (EC 6.3.2.31); dehydro coenzyme F420 reductase (EC 1.3.8.17). Genes: fbiB (FHS42_006179, A0A7W9QH24)
  oxidized coenzyme F420-1 + GTP + L-glutamate = oxidized coenzyme F420-2 + GDP + phosphate + H(+) [RHEA:30523]
  oxidized coenzyme F420-0 + GTP + L-glutamate = oxidized coenzyme F420-1 + GDP + phosphate + H(+) [RHEA:30555]
  oxidized coenzyme F420-0 + FMN + H(+) = dehydro coenzyme F420-0 + FMNH2 [RHEA:60360]
